RNA biosynthesis > transcriptional regulation > C2C2 transcription factor superfamily > GATA trancription factor families > transcription factor (D-GATA)
Avicennia marina, MapMan bin assignment (PLAZA 5.0)

Identifier: 15.5.1.3.3
Parent bin: RNA biosynthesis > transcriptional regulation > C2C2 transcription factor superfamily > GATA trancription factor families

Genes assigned to this bin (2):
- MSTRG.13774
- MSTRG.1949
